Leukotriene B4 biosynthesis in Erithacus rubecula

Class: Lipid metabolism. Proteins placed by automatic annotation (unreviewed entries).

Member: leukotriene-A4 hydrolase (EC 3.3.2.6). Genes: Lta4h (ERIRUB_R04740, A0A7K7G9K7)
  leukotriene A4 + H2O = leukotriene B4 [RHEA:22324]
